Pathway: Protein processing in endoplasmic reticulum - Mycobacterium leprae TN
KEGG pathway mle04141
Organism: Mycobacterium leprae TN (Prokaryotes > Bacteria > Actinomycetota > Mycobacterium)
Derived from the reference map by orthology, which does not show that the pathway is active here.
Only part of this genome's gene assignments is listed here.
Class: Genetic Information Processing > Folding, sorting and degradation

Genes:
- htpG (ML1623): molecular chaperone HtpG [K04079]
- hsp18 (ML1795): HSP20 family protein [K13993]
